Cationic antimicrobial peptide (CAMP) resistance - Clostridium felsineum DSM 794
KEGG pathway cfb01503
Organism: Clostridium felsineum DSM 794 (Prokaryotes > Bacteria > Clostridia > Clostridium)
Projected from a reference pathway through KEGG orthologs, so not all of it need apply to this organism.
Class: Human Diseases > Drug resistance: antimicrobial

Cationic antimicrobial peptides (CAMPs) play an important role in host defense against microbial infection and are key components of the innate immune response. These are found among all classes of life ranging from prokaryotes to humans. In addition to the natural peptides, thousands of synthetic variants have been produced. CAMPs weaken the integrity of the bacterial inner and outer membranes and subsequently kill bacterial cells. On the other hand, bacteria have developed a number of mechanisms against CAMPs. These resistance mechanisms include decreased affinity to CAMPs by substitution of anionic cell surface constituents with cationic molecules; biosynthesis and crosslinking of cell envelope components; external trapping mechanisms that bind or neutralize the CAMPs by direct secretion of proteins, or the release of CAMPs binding molecules from the host cell surface; membrane efflux pumps; and production of peptidases.

Genes
* CLFE_030660: hypothetical protein [K04771; EC 3.4.21.107]
